DNA replication - Vibrio campbellii ATCC BAA-1116
KEGG pathway vha03030
Organism: Vibrio campbellii ATCC BAA-1116 (Prokaryotes > Bacteria > other Gammaproteobacteria > Vibrio)
Genes are placed on KEGG's reference pathway by orthology. The organism may not use every step.
Class: Genetic Information Processing > Replication and repair

A complex network of interacting proteins and enzymes is required for DNA replication. Generally, DNA replication follows a multistep enzymatic pathway. At the DNA replication fork, a DNA helicase (DnaB or MCM complex) precedes the DNA synthetic machinery and unwinds the duplex parental DNA in cooperation with the SSB or RPA. On the leading strand, replication occurs continuously in a 5 to 3 direction, whereas on the lagging strand, DNA replication occurs discontinuously by synthesis and joining of short Okazaki fragments. In prokaryotes, the leading strand replication apparatus consists of a DNA polymerase (pol III core), a sliding clamp (beta), and a clamp loader (gamma delta complex). The DNA primase (DnaG) is needed to form RNA primers. Normally, during replication of the lagging-strand DNA template, an RNA primer is removed either by an RNase H or by the 5 to 3 exonuclease activity of DNA pol I, and the DNA ligase joins the Okazaki fragments. In eukaryotes, three DNA polymerases (alpha, delta, and epsilon) have been identified. DNA primase forms a permanent complex with DNA polymerase alpha. PCNA and RFC function as a clamp and a clamp loader. FEN 1 and RNase H1 remove the RNA from the Okazaki fragments and DNA ligase I joins the DNA.

Genes
- VIBHAR_00168: hypothetical protein [K02342; EC 2.7.7.7]
- VIBHAR_01887: hypothetical protein [K02342; EC 2.7.7.7]
- VIBHAR_02308: hypothetical protein [K02342; EC 2.7.7.7]
- VIBHAR_02456: hypothetical protein [K02342; EC 2.7.7.7]
- VIBHAR_02830: hypothetical protein [K02342; EC 2.7.7.7]
- VIBHAR_03210: hypothetical protein [K02342; EC 2.7.7.7]
- VIBHAR_03222: hypothetical protein [K02337; EC 2.7.7.7]
- VIBHAR_03087: hypothetical protein [K02343; EC 2.7.7.7]
- VIBHAR_02902: hypothetical protein [K02341; EC 2.7.7.7]
- VIBHAR_01220: hypothetical protein [K02340; EC 2.7.7.7]
- VIBHAR_03383: hypothetical protein [K02344; EC 2.7.7.7]
- VIBHAR_03636: hypothetical protein [K02339; EC 2.7.7.7]
- VIBHAR_00443: hypothetical protein [K02338; EC 2.7.7.7]
- VIBHAR_00018: hypothetical protein [K02314; EC 5.6.2.3]
- VIBHAR_00849: hypothetical protein [K02316; EC 2.7.7.101]
- VIBHAR_03705: hypothetical protein [K03111]
- VIBHAR_03211: hypothetical protein [K03469; EC 3.1.26.4]
- VIBHAR_03223: hypothetical protein [K03470; EC 3.1.26.4]
- VIBHAR_00572: hypothetical protein [K02335; EC 2.7.7.7]
- VIBHAR_01312: hypothetical protein [K01972; EC 6.5.1.2]
